Formaldehyde degradation in Monascus purpureus

Class: One-carbon metabolism. Proteins placed by automatic annotation (unreviewed entries).

Sub-pathway: formate from formaldehyde (glutathione route)
Step 1 of 3: S-(hydroxymethyl)glutathione synthase (EC 4.4.1.22). Genes: MPDQ_007625 (A0A507QS14)
  S-(hydroxymethyl)glutathione = glutathione + formaldehyde [RHEA:22488]
